# Lysine degradation - Fusarium vanettenii
KEGG pathway nhe00310
Organism: Fusarium vanettenii (Eukaryotes > Fungi > Ascomycetes > Sordariomycetes)
Projected from a reference pathway through KEGG orthologs, so not all of it need apply to this organism.
Class: Metabolism > Amino acid metabolism

Reactions
5-Oxopentanoate <=> Glutarate. 5-Oxopentanoate + NAD+ + H2O <=> Glutarate + NADH + H+ (R02401, EC 1.2.1.20). Catalysed by succinate-semialdehyde dehydrogenase / glutarate-semialdehyde dehydrogenase: NECHADRAFT_31648, NECHADRAFT_41484, NECHADRAFT_45299, NECHADRAFT_61817, NECHADRAFT_64833, NECHADRAFT_79248, NECHADRAFT_82678, NECHADRAFT_97776.
Glutaryl-CoA => Crotonoyl-CoA. Glutaryl-CoA + Electron-transferring flavoprotein <=> Crotonoyl-CoA + Reduced electron-transferring flavoprotein + CO2 (R02488, EC 1.3.8.6). Catalysed by glutaryl-CoA dehydrogenase: NECHADRAFT_60828.
Crotonoyl-CoA => (S)-3-Hydroxybutanoyl-CoA. (S)-3-Hydroxybutanoyl-CoA <=> Crotonoyl-CoA + H2O (R03026, EC 4.2.1.17). Catalysed by enoyl-CoA hydratase: NECHADRAFT_104181, NECHADRAFT_83007, NECHADRAFT_97768.
Acetoacetyl-CoA => Acetyl-CoA. 2 Acetyl-CoA <=> CoA + Acetoacetyl-CoA (R00238, EC 2.3.1.9). Catalysed by acetyl-CoA C-acetyltransferase: NECHADRAFT_75529, NECHADRAFT_90963.
[Dihydrolipoyllysine-residue succinyltransferase] S-glutaryldihydrolipoyllysine => Glutaryl-CoA. Glutaryl-CoA + Enzyme N6-(dihydrolipoyl)lysine <=> CoA + [Dihydrolipoyllysine-residue succinyltransferase] S-glutaryldihydrolipoyllysine (R02571, EC 2.3.1.61). Catalysed by 2-oxoglutarate dehydrogenase E2 component (dihydrolipoamide succinyltransferase): NECHADRAFT_68939.
Enzyme N6-(dihydrolipoyl)lysine => Enzyme N6-(lipoyl)lysine. Enzyme N6-(dihydrolipoyl)lysine + NAD+ <=> Enzyme N6-(lipoyl)lysine + NADH + H+ (R07618, EC 1.8.1.4). Catalysed by dihydrolipoyl dehydrogenase: NECHADRAFT_92405.
L-Lysine => N6-(L-1,3-Dicarboxypropyl)-L-lysine. N6-(L-1,3-Dicarboxypropyl)-L-lysine + NAD+ + H2O <=> L-Lysine + 2-Oxoglutarate + NADH + H+ (R00715, EC 1.5.1.7). Catalysed by saccharopine dehydrogenase (NAD+, L-lysine forming): NECHADRAFT_93245.
N6-(L-1,3-Dicarboxypropyl)-L-lysine <=> L-2-Aminoadipate 6-semialdehyde. N6-(L-1,3-Dicarboxypropyl)-L-lysine + NADP+ + H2O <=> L-Glutamate + L-2-Aminoadipate 6-semialdehyde + NADPH + H+ (R02315, EC 1.5.1.10). Catalysed by saccharopine dehydrogenase (NADP+, L-glutamate forming): NECHADRAFT_101578, NECHADRAFT_92326.
L-Pipecolate => (S)-2,3,4,5-Tetrahydropyridine-2-carboxylate. L-Pipecolate + Oxygen <=> (S)-2,3,4,5-Tetrahydropyridine-2-carboxylate + Hydrogen peroxide (R02204, EC 1.5.3.7). Catalysed by sarcosine oxidase / L-pipecolate oxidase: NECHADRAFT_104908, NECHADRAFT_15955, NECHADRAFT_46175, NECHADRAFT_46190, NECHADRAFT_5061, NECHADRAFT_50872, NECHADRAFT_51810, NECHADRAFT_52094, NECHADRAFT_55834, NECHADRAFT_56284, NECHADRAFT_67391, NECHADRAFT_77613, NECHADRAFT_79853, NECHADRAFT_83476, NECHADRAFT_83703, NECHADRAFT_93064, NECHADRAFT_95360, NECHADRAFT_95403.
Protein lysine => Protein N6-methyl-L-lysine. Protein lysine + S-Adenosyl-L-methionine <=> Protein N6-methyl-L-lysine + S-Adenosyl-L-homocysteine (R03875, EC 2.1.1.354, 2.1.1.355, 2.1.1.359, 2.1.1.360). Catalysed by [histone H3]-lysine4 N-trimethyltransferase ASH1L: SDG2103 (NECHADRAFT_123121); [histone H3]-lysine9 N-trimethyltransferase SUV39H: SDG2104 (NECHADRAFT_94199); [histone H3]-lysine4 N-trimethyltransferase SETD1: SDG2101 (NECHADRAFT_49470); [histone H3]-lysine79 N-trimethyltransferase: NECHADRAFT_70385; [histone H3]-lysine36 N-trimethyltransferase: SDG2102 (NECHADRAFT_106311).
Protein N6-methyl-L-lysine => Protein N6,N6-dimethyl-L-lysine. S-Adenosyl-L-methionine + Protein N6-methyl-L-lysine <=> S-Adenosyl-L-homocysteine + Protein N6,N6-dimethyl-L-lysine (R04866, EC 2.1.1.354, 2.1.1.355, 2.1.1.359, 2.1.1.360, 2.1.1.362). Catalysed by [histone H3]-lysine4 N-trimethyltransferase ASH1L: SDG2103; [histone H3]-lysine9 N-trimethyltransferase SUV39H: SDG2104; [histone H3]-lysine4 N-trimethyltransferase SETD1: SDG2101; [histone H3]-lysine79 N-trimethyltransferase: NECHADRAFT_70385; [histone H4]-N-methyl-L-lysine20 N-methyltransferase: SDG2118 (NECHADRAFT_12117); [histone H3]-lysine36 N-trimethyltransferase: SDG2102.
Protein N6,N6-dimethyl-L-lysine => Protein N6,N6,N6-trimethyl-L-lysine. S-Adenosyl-L-methionine + Protein N6,N6-dimethyl-L-lysine <=> S-Adenosyl-L-homocysteine + Protein N6,N6,N6-trimethyl-L-lysine (R04867, EC 2.1.1.354, 2.1.1.355, 2.1.1.359, 2.1.1.360). Catalysed by [histone H3]-lysine4 N-trimethyltransferase ASH1L: SDG2103; [histone H3]-lysine9 N-trimethyltransferase SUV39H: SDG2104; [histone H3]-lysine4 N-trimethyltransferase SETD1: SDG2101; [histone H3]-lysine79 N-trimethyltransferase: NECHADRAFT_70385; [histone H3]-lysine36 N-trimethyltransferase: SDG2102.
N6,N6,N6-Trimethyl-L-lysine => (3S)-3-Hydroxy-N6,N6,N6-trimethyl-L-lysine. N6,N6,N6-Trimethyl-L-lysine + 2-Oxoglutarate + Oxygen <=> (3S)-3-Hydroxy-N6,N6,N6-trimethyl-L-lysine + Succinate + CO2 (R03451, EC 1.14.11.8). Catalysed by trimethyllysine dioxygenase: NECHADRAFT_49296.
4-Trimethylammoniobutanal => 4-Trimethylammoniobutanoate. 4-Trimethylammoniobutanal + NAD+ + H2O <=> 4-Trimethylammoniobutanoate + NADH + H+ (R03283, EC 1.2.1.3). Catalysed by aldehyde dehydrogenase (NAD+): NECHADRAFT_41063, NECHADRAFT_42156, NECHADRAFT_44403, NECHADRAFT_47412, NECHADRAFT_54204, NECHADRAFT_55510, NECHADRAFT_55539, NECHADRAFT_65782, NECHADRAFT_70076, NECHADRAFT_72458, NECHADRAFT_80606, NECHADRAFT_82976, NECHADRAFT_84385, NECHADRAFT_93164, NECHADRAFT_94167, NECHADRAFT_94699, NECHADRAFT_98069, NECHADRAFT_99005.
4-Trimethylammoniobutanoate => Carnitine. 4-Trimethylammoniobutanoate + 2-Oxoglutarate + Oxygen <=> Carnitine + Succinate + CO2 (R02397, EC 1.14.11.1). Catalysed by gamma-butyrobetaine dioxygenase: NECHADRAFT_45388, NECHADRAFT_48822.

Compounds on the reference map, across all species
Acetyl-CoA; 2-Oxoglutarate; Glycine; Succinate; L-Lysine; Thiamin diphosphate; Butanoyl-CoA; Acetoacetate; 2-Oxoadipate; Acetoacetyl-CoA; L-Pipecolate; 5-Aminopentanoate; N6-(L-1,3-Dicarboxypropyl)-L-lysine; (S)-2,3,4,5-Tetrahydropyridine-2-carboxylate; Carnitine; Glutarate; Glutaryl-CoA; D-Lysine; Crotonoyl-CoA; L-2-Aminoadipate; 5-Aminopentanamide; (R)-2-Hydroxyglutarate; (3S)-3,6-Diaminohexanoate; (S)-3-Hydroxybutanoyl-CoA; 4-Trimethylammoniobutanal; 4-Trimethylammoniobutanoate; (3S,5S)-3,5-Diaminohexanoate; Procollagen 5-hydroxy-L-lysine; (3S)-3-Hydroxy-N6,N6,N6-trimethyl-L-lysine; Cadaverine; Protein lysine; N6-Acetyl-L-lysine; 5-Acetamidopentanoate; (S)-2-Hydroxyglutarate; 6-Amino-2-oxohexanoate; 5-Oxopentanoate; 5-Phosphooxy-L-lysine; (S)-5-Amino-3-oxohexanoic acid; N6,N6,N6-Trimethyl-L-lysine; D-Lysopine; L-2-Aminoadipate 6-semialdehyde; Delta1-Piperideine-2-carboxylate; 5-(D-Galactosyloxy)-L-lysine-procollagen; (2R,5S)-2,5-Diaminohexanoate; L-3-Aminobutyryl-CoA; Protein N6-methyl-L-lysine; Protein N6,N6-dimethyl-L-lysine; Protein N6,N6,N6-trimethyl-L-lysine; 6-Acetamido-2-oxohexanoate; 2-Amino-5-oxohexanoate; [Dihydrolipoyllysine-residue succinyltransferase] S-glutaryldihydrolipoyllysine; 5-Aminopentanal; Enzyme N6-(lipoyl)lysine; Enzyme N6-(dihydrolipoyl)lysine; L-Hydroxylysine; 4-Carboxy-1-hydroxybutyryl-ThPP

Related pathways
Citrate cycle (TCA cycle); Lysine biosynthesis; Penicillin and cephalosporin biosynthesis; Biotin metabolism
